Cellular respiration > tricarboxylic acid cycle > succinate dehydrogenase complex > components > iron-sulphur component SDH2
Ceratophyllum demersum, MapMan bin assignment (PLAZA 5.0)

Identifier: 2.3.6.1.2
Parent bin: Cellular respiration > tricarboxylic acid cycle > succinate dehydrogenase complex > components

Genes assigned to this bin (1):
- CDE05G2785
